Tryptophan metabolism in Coprococcus comes ERR1022354
Subsystem of AGORA2 Coprococcus comes ERR1022354, a genome-scale metabolic model of Coprococcus comes ERR1022354, version 2.01. It holds 8 reactions and 3 genes.

1. Acetyl Coenzyme A C-Acetyltransferase (ACACT1r), EC 2.3.1.9
   2 Acetyl-CoA <-> Acetoacetyl-CoA + CoA  (cytosol)
   Genes: (ERR1022354.contigs.RAST.CDS.2958 or ERR1022354.contigs.RAST.CDS.2961) or (ERR1022354.contigs.RAST.CDS.2961 or ERR1022354.contigs.RAST.CDS.2958)
   Rhea 21039; KEGG R00238; MetaNetX MNXR95194

2. anthranilate synthase (ANS), EC 4.1.3.27
   chorismate + L-glutamine -> anthranilate + L-glutamate + H+ + Pyruvate  (cytosol)
   MetaNetX MNXR32743

3. anthranilate phosphoribosyltransferase (ANPRT), EC 2.4.2.18
   anthranilate + 5-Phospho-alpha-D-ribose 1-diphosphate -> Diphosphate + N-(5-Phospho-D-ribosyl)anthranilate  (cytosol)
   MetaNetX MNXR68365

4. phosphoribosylanthranilate isomerase (PRAI), EC 5.3.1.24
   N-(5-Phospho-D-ribosyl)anthranilate <-> 1-(2-Carboxyphenylamino)-1-deoxy-D-ribulose 5-phosphate  (cytosol)
   MetaNetX MNXR4422

5. indole-3-glycerol-phosphate synthase (IGPS), EC 4.1.1.48
   1-(2-Carboxyphenylamino)-1-deoxy-D-ribulose 5-phosphate + H+ -> C-(3-Indolyl)-glycerol 3-phosphate + CO2 + H2O  (cytosol)
   MetaNetX MNXR3091

6. tryptophan synthase (indoleglycerol phosphate) (TRPS1), EC 4.2.1.20
   C-(3-Indolyl)-glycerol 3-phosphate + L-serine -> Glyceraldehyde 3-phosphate + H2O + L-tryptophan  (cytosol)
   Genes: ERR1022354.contigs.RAST.CDS.1206 and unknown gene
   MetaNetX MNXR7565

7. (1S,2R)-1-C-(indol-3-yl)glycerol 3-phosphate (TRPS3r), EC 4.2.1.20
   C-(3-Indolyl)-glycerol 3-phosphate <-> Glyceraldehyde 3-phosphate + Indole  (cytosol)
   Genes: ERR1022354.contigs.RAST.CDS.1206 and unknown gene
   MetaNetX MNXR9546

8. tryptophan synthase (indole) (TRPS2), EC 4.2.1.122, 4.2.1.20
   Indole + L-serine -> H2O + L-tryptophan  (cytosol)
   Genes: unknown gene and ERR1022354.contigs.RAST.CDS.1206